Phytoene biosynthesis in Aspergillus fijiensis CBS 313.89

Class: Carotenoid biosynthesis. Proteins placed by automatic annotation (unreviewed entries).

Sub-pathway: all-trans-phytoene from geranylgeranyl diphosphate
Step 1 of 1: 15-cis-phytoene synthase (EC 2.5.1.32); lycopene beta-cyclase (EC 5.5.1.19). Genes: BO72DRAFT_476124 (A0A8G1RU22), BO72DRAFT_474943 (A0A8G1RX65)
  2 (2E,6E,10E)-geranylgeranyl diphosphate = 15-cis-phytoene + 2 diphosphate [RHEA:34475]
  all-trans-lycopene = gamma-carotene [RHEA:32219]
  gamma-carotene = all-trans-beta-carotene [RHEA:32239]
